One subsystem of EMBL GEMs Fictibacillus gelatini DSM 15865, a genome-scale metabolic model of Fictibacillus gelatini DSM 15865: 4 reactions.
The model file names no subsystems; reactions are grouped by the subsystem or pathway that their identifiers have in BiGG, VMH, KEGG or MetaCyc, so a group may be only a fragment of its pathway.

1. Galactosyltransferase LPS O antigen biosynthesis
   Undecaprenyl phosphate + UDPgalactose => UMP + Undecaprenyl-diphosphate-galactose  (cytosol)

2. Rhamnosyl transferase LPS O antigen biosynthesis
   DTDP-L-rhamnose + Undecaprenyl-diphosphate-galactose => DTDP + H+ + Undecaprenyl-diphosphate-galactose-rhamnose  (cytosol)

3. Mannosyl transferase LPS O antigen biosynthesis
   GDP-D-mannose + Undecaprenyl-diphosphate-galactose-rhamnose => GDP + H+ + Undecaprenyl-diphosphate-galactose-rhamnose-mannose  (cytosol)

4. Abequosyl transferase LPS O antigen biosynthesis
   Undecaprenyl-diphosphate-galactose-rhamnose-mannose + CDP-abequose => CDP + H+ + Undecaprenyl diphosphate galactose-rhamnose-mannose-abequose  (cytosol)

Subsystem: Lipopolysaccharide Biosynthesis / Recycling